MapMan bin: Lipid metabolism > glycerolipid metabolism > phosphatidylserine biosynthesis > base-exchange pathway
Species: Zea mays
Database: MapMan bin assignment (MapMan store resource 537)
Identifier: 5.2.6.1
Parent bin: Lipid metabolism > glycerolipid metabolism > phosphatidylserine biosynthesis
Child terms with annotated genes: Lipid metabolism > glycerolipid metabolism > phosphatidylserine biosynthesis > base-exchange pathway > base-exchange-type phosphatidylserine synthase (9)

Lipid metabolism > glycerolipid metabolism > phosphatidylserine biosynthesis > base-exchange pathway > base-exchange-type phosphatidylserine synthase (9):
- LOC100191625 (CDP-diacylglycerol--serine O-phosphatidyltransferase 1)
- LOC100216715 (CDP-diacylglycerol--serine O-phosphatidyltransferase 1)
- LOC100283193 (phosphatidylserine synthase 2)
- LOC100304419 (amino acid transporter - CDP-diacylglycerol--serine O-phosphatidyltransferase pseudogene)
- LOC103634768 (CDP-diacylglycerol--serine O-phosphatidyltransferase 1)
- LOC103634795 (CDP-diacylglycerol--serine O-phosphatidyltransferase 2)
- Zm00001d006229
- Zm00001d012308
- Zm00001d038837
